AGORA2 Bacteroides uniformis ERR2230139: Tyrosine metabolism
Organism: Bacteroides uniformis ERR2230139
5 reactions and 7 genes.

reaction | equation | compartment | EC | gene rule | PMID
PACCOAL2r: phenylacetate-CoA ligase (hydroxyphenylacetate) | 4-hydroxyphenylacetate + ATP + CoA <-> AMP + 4-Hydroxyphenylacetyl-CoA + Diphosphate | cytosol | 6.2.1.- | - | -
IOR3: indolepyruvate ferredoxin oxidoreductase (hydroxyphenylpyvurate) | 3-(4-hydroxyphenyl)pyruvate + CoA + Oxidized ferredoxin + H+ <-> CO2 + Reduced ferredoxin + 4-Hydroxyphenylacetyl-CoA | cytosol | 1.2.7.8 | - | -
PPND: prephenate dehydrogenase | NAD+ + Prephenate -> 3-(4-hydroxyphenyl)pyruvate + CO2 + NADH | cytosol | 1.3.1.12 | ERR2230139.contigs.RAST.CDS.2006 | -
TYRTA: Tyrosine Transaminase | 2-Oxoglutarate + L-tyrosine <-> 3-(4-hydroxyphenyl)pyruvate + L-glutamate | cytosol | 2.6.1.1, 2.6.1.5, 2.6.1.57, 2.6.1.9 | (ERR2230139.contigs.RAST.CDS.2008 or ERR2230139.contigs.RAST.CDS.122 or ERR2230139.contigs.RAST.CDS.2704 or ERR2230139.contigs.RAST.CDS.4231) or ERR2230139.contigs.RAST.CDS.2008 or (ERR2230139.contigs.RAST.CDS.3146 and ERR2230139.contigs.RAST.CDS.2370) | -
PPND2: PrephenateNADP+ oxidoreductase(decarboxylating) | NADP+ + Prephenate -> 3-(4-hydroxyphenyl)pyruvate + CO2 + NADPH | cytosol | 1.3.1.13 | ERR2230139.contigs.RAST.CDS.2006 | -